One subsystem of EMBL GEMs Nitrosomonas europaea ATCC 19718, a genome-scale metabolic model of Nitrosomonas europaea ATCC 19718: 117 reactions and 93 genes.
The model file names no subsystems; reactions are grouped by the subsystem or pathway that their identifiers have in BiGG, VMH, KEGG or MetaCyc, so a group may be only a fragment of its pathway.

reaction | equation | compartment | EC | gene rule | PMID
4-aminobenzoate synthase | 4-amino-4-deoxychorismate → 4-Aminobenzoate + H+ + Pyruvate | cytosol | 4.1.3.38 | mltG [WP_011112208_1] | -
Dihydropteroate synthase | 4-Aminobenzoate + 6-hydroxymethyl-dihydropterin pyrophosphate → Dihydropteroate + Diphosphate | cytosol | 2.5.1.15 | WP_011111159.1 | -
Dihydrofolate synthase | ATP + Dihydropteroate + L-Glutamate → ADP + 7,8-Dihydrofolate + H+ + Phosphate | cytosol | 6.3.2.17 | folC [WP_011111317_1] | -
Dihydrofolate reductase | 7,8-Dihydrofolate + H+ + Nicotinamide adenine dinucleotide phosphate - reduced ⇌ Nicotinamide adenine dinucleotide phosphate + 5,6,7,8-Tetrahydrofolate | cytosol | 1.5.1.3 | ACW2AQ_RS02905 [WP_011111193_1] | -
1-deoxy-D-xylulose 5-phosphate synthase | Glyceraldehyde 3-phosphate + H+ + Pyruvate → CO2 + 1-deoxy-D-xylulose 5-phosphate | cytosol | 2.2.1.7 | dxs [WP_011111752_1] | -
1-deoxy-D-xylulose reductoisomerase | 1-deoxy-D-xylulose 5-phosphate + H+ + Nicotinamide adenine dinucleotide phosphate - reduced → 2-C-methyl-D-erythritol 4-phosphate + Nicotinamide adenine dinucleotide phosphate | cytosol | 1.1.1.267 | ispC [WP_011112266_1] | -
2-C-methyl-D-erythritol 4-phosphate cytidylyltransferase | 2-C-methyl-D-erythritol 4-phosphate + CTP + H+ → 4-(cytidine 5'-diphospho)-2-C-methyl-D-erythritol + Diphosphate | cytosol | 2.7.7.60 | ispD [WP_011111980_1] | -
4-(cytidine 5'-diphospho)-2-C-methyl-D-erythritol kinase | 4-(cytidine 5'-diphospho)-2-C-methyl-D-erythritol + ATP → 2-phospho-4-(cytidine 5'-diphospho)-2-C-methyl-D-erythritol + ADP + H+ | cytosol | 2.7.1.148 | ispE [WP_011112369_1] | -
2-C-methyl-D-erythritol 2,4-cyclodiphosphate synthase | 2-phospho-4-(cytidine 5'-diphospho)-2-C-methyl-D-erythritol → 2-C-methyl-D-erythritol 2,4-cyclodiphosphate + CMP | cytosol | 4.6.1.12 | ispF [WP_011111970_1] | -
Pyridoxine 5'-phosphate synthase | 1-deoxy-D-xylulose 5-phosphate + Nicotinamide adenine dinucleotide + O-Phospho-4-hydroxy-L-threonine → CO2 + H+ + 2 H2O + Nicotinamide adenine dinucleotide - reduced + Pyridoxine 5'-phosphate + Phosphate | cytosol | - | pdxA [WP_011111494_1] and pdxJ [WP_011112806_1] | -
Pyridoxine 5'-phosphate oxidase | O2 + Pyridoxine 5'-phosphate → Hydrogen peroxide + Pyridoxal 5'-phosphate | cytosol | 1.4.3.5 | ACW2AQ_RS00010 [WP_011110672_1] | -
D-alanine transaminase | D-Alanine + Pyridoxal 5'-phosphate → Pyridoxamine 5'-phosphate + Pyruvate | cytosol | - | glyA [WP_011112001_1] | -
Pyridoxamine 5'-phosphate oxidase | H2O + O2 + Pyridoxamine 5'-phosphate → Hydrogen peroxide + Ammonium + Pyridoxal 5'-phosphate | cytosol | 1.4.3.5 | ACW2AQ_RS00010 [WP_011110672_1] | -
Alanine transaminase | L-Alanine + Pyridoxal 5'-phosphate → Pyridoxamine 5'-phosphate + Pyruvate | cytosol | - | glyA [WP_011112001_1] | -
Thiazole phosphate synthesis | ATP + L-Cysteine + 1-deoxy-D-xylulose 5-phosphate + L-Tyrosine → 4-Methyl-5-(2-phosphoethyl)-thiazole + L-Alanine + AMP + CO2 + H+ + H2O + Diphosphate + 4-Hydroxy-benzyl alcohol | cytosol | - | thiS [WP_011110922_1] or thiO [WP_011111273_1] or thiL [WP_011113012_1] | -
Thiamine-phosphate diphosphorylase | 2-Methyl-4-amino-5-hydroxymethylpyrimidine diphosphate + 4-Methyl-5-(2-phosphoethyl)-thiazole + H+ → Diphosphate + Thiamin monophosphate | cytosol | 2.5.1.3 | WP_011111992.1 | -
Thiamine-phosphate kinase | ATP + Thiamin monophosphate → ADP + Thiamine diphosphate | cytosol | 2.7.4.16 | thiL [WP_011113012_1] | -
Thiamin pyrophosphatase | H2O + Thiamine diphosphate → H+ + Phosphate + Thiamin monophosphate | cytosol | 3.6.1.15 | ACW2AQ_RS00875 [WP_011110829_1] | -
Thiazole phosphate synthesis | ATP + Dehydroglycine + 1-deoxy-D-xylulose 5-phosphate + H+ + IscS with bound sulfur + Nicotinamide adenine dinucleotide phosphate - reduced → 4-Methyl-5-(2-phosphoethyl)-thiazole + AMP + CO2 + 2 H2O + IscS sulfur acceptor protein + Nicotinamide adenine dinucleotide phosphate + Diphosphate | cytosol | - | WP_011110819.1 and thiS [WP_011110922_1] and ACW2AQ_RS11425 [WP_011112708_1] and moeB [WP_011112833_1] | -
ISC Cysteine desulfuration | L-Cysteine + IscS sulfur acceptor protein → L-Alanine + IscS with bound sulfur | cytosol | - | WP_011110819.1 | -
ISC [2Fe-2S] regeneration | [2Fe-1S] desulfurated iron-sulfur cluster + IscS with bound sulfur + IscU scaffold protein → 4 H+ + IscS sulfur acceptor protein + IscU with bound [2Fe-2S] cluster | cytosol | - | WP_011110819.1 and ACW2AQ_RS07415 [WP_011112013_1] | -
ISC [2Fe-2S] Synthesis II | Flavin adenine dinucleotide reduced + 2 Fe2+ + 2 IscS with bound sulfur + IscU with bound [2Fe-2S] cluster → Flavin adenine dinucleotide oxidized + 6 H+ + 2 IscS sulfur acceptor protein + IscU with two bound [2Fe-2S] clusters | cytosol | - | WP_011110819.1 and ACW2AQ_RS07415 [WP_011112013_1] | -
ISC [4Fe-4S] Reduction | Flavin adenine dinucleotide reduced + 2 H+ + IscU with two bound [2Fe-2S] clusters → Flavin adenine dinucleotide oxidized + IscU with bound [4Fe-4S] cluster | cytosol | - | sufU [WP_011112014_1] or (WP_011110819.1 and ACW2AQ_RS07415 [WP_011112013_1]) | -
ISC [4Fe-4S] Transfer | 4 H+ + IscU with bound [4Fe-4S] cluster → [4Fe-4S] iron-sulfur cluster + IscU scaffold protein | cytosol | - | (WP_011110819.1 and ACW2AQ_RS07415 [WP_011112013_1]) or (sufU [WP_011112014_1] and ACW2AQ_RS07445 [WP_011112019_1]) | -
Lipoate synthase | [4Fe-4S] iron-sulfur cluster + 2 S-Adenosyl-L-methionine + H+ + Nicotinamide adenine dinucleotide + Octanoate (protein bound) → [2Fe-2S] iron-sulfur cluster + 2 5'-Deoxyadenosine + 2 Fe2+ + Lipoate (protein bound) + 2 L-Methionine + Nicotinamide adenine dinucleotide - reduced | cytosol | - | lipA [WP_011112057_1] | -
Biotin synthase | [2Fe-2S] iron-sulfur cluster + S-Adenosyl-L-methionine + Dethiobiotin → [2Fe-1S] desulfurated iron-sulfur cluster + Biotin + 5'-Deoxyadenosine + H+ + L-Methionine | cytosol | - | bioB [WP_041356864_1] | -
Biotin synthase | Dethiobiotin + 2 Sulfur ⇌ Biotin + Hydrogen sulfide | cytosol | 2.8.1.6 | - | -
5'-deoxyadenosine nuclosidase | 5'-Deoxyadenosine + H2O → 5'-deoxyribose + Adenine | cytosol | - | - | -
Ferrochelatase | Fe2+ + Protoporphyrin → 2 H+ + Protoheme | cytosol | 4.99.1.1 | hemH [WP_011112044_1] | -
Heme O synthase | Farnesyl diphosphate + H2O + Protoheme → Heme O + Diphosphate | cytosol | 2.5.1.- | cyoE [WP_011111619_1] | -
Sirohydrochlorin ferrochelatase | Fe2+ + Sirohydrochlorin → 3 H+ + Siroheme | cytosol | 4.99.1.4 | cysG [WP_041357033_1] | -
ISC [2Fe-2S] Transfer | 4 H+ + IscU with bound [2Fe-2S] cluster → [2Fe-2S] iron-sulfur cluster + IscU scaffold protein | cytosol | - | (WP_011110819.1 and ACW2AQ_RS07415 [WP_011112013_1]) or (sufU [WP_011112014_1] and ACW2AQ_RS07445 [WP_011112019_1]) | -
S-adenosylmethione:2-demethylmenaquinone methyltransferase | 2-Demethylmenaquinone 8 + S-Adenosyl-L-methionine → S-Adenosyl-L-homocysteine + H+ + Menaquinone 8 | cytosol | - | ubiE [WP_011111737_1] | -
L-aspartate oxidase | L-Aspartate + Menaquinone 8 → H+ + Iminoaspartate + Menaquinol 8 | cytosol | - | nadB [WP_011112429_1] | -
Quinolinate synthase | Dihydroxyacetone phosphate + Iminoaspartate → 2 H2O + Phosphate + Quinolinate | cytosol | 2.5.1.72 | nadA [WP_011110718_1] | -
Nicotinate-nucleotide diphosphorylase (carboxylating) | 2 H+ + 5-Phospho-alpha-D-ribose 1-diphosphate + Quinolinate → CO2 + Nicotinate D-ribonucleotide + Diphosphate | cytosol | 2.4.2.19 | nadC [WP_011112624_1] | -
4-amino-2-methyl-5-phosphomethylpyrimidine synthetase | 5-amino-1-(5-phospho-D-ribosyl)imidazole + H2O → 4-Amino-2-methyl-5-phosphomethylpyrimidine + 2 Formate + 4 H+ | cytosol | - | thiC [WP_011110690_1] | -
Phosphomethylpyrimidine kinase | 4-Amino-2-methyl-5-phosphomethylpyrimidine + ATP → 2-Methyl-4-amino-5-hydroxymethylpyrimidine diphosphate + ADP | cytosol | 2.7.4.7 | WP_011111992.1 or thiD [WP_011111993_1] | -
2-Methyl-4-amino-5-hydroxymethylpyrimidine diphosphatase | 2-Methyl-4-amino-5-hydroxymethylpyrimidine diphosphate + H2O → 4-Amino-2-methyl-5-phosphomethylpyrimidine + H+ + Phosphate | cytosol | - | ACW2AQ_RS00875 [WP_011110829_1] | -
4-amino-2-methyl-5-phosphomethylpyrimidine synthetase | 5-amino-1-(5-phospho-D-ribosyl)imidazole + H2O + Nicotinamide adenine dinucleotide → 4-Amino-2-methyl-5-phosphomethylpyrimidine + 2 Formate + 3 H+ + Nicotinamide adenine dinucleotide - reduced | cytosol | - | thiC [WP_011110690_1] | -
L-aspartate oxidase | L-Aspartate + Ubiquinone-8 → H+ + Iminoaspartate + Ubiquinol-8 | cytosol | - | nadB [WP_011112429_1] | -
L-aspartate oxidase | L-Aspartate + Fumarate → H+ + Iminoaspartate + Succinate | cytosol | 1.5.99 | nadB [WP_011112429_1] | -
L-aspartate oxidase | L-Aspartate + O2 → H+ + Hydrogen peroxide + Iminoaspartate | cytosol | 1.4.3.16 | nadB [WP_011112429_1] | -
Biotin synthase (ala-L producing) | L-Cysteine + Dethiobiotin → L-Alanine + Biotin + 2 H+ | cytosol | - | bioB [WP_041356864_1] | -
Biotin synthase | S-Adenosyl-L-methionine + Dethiobiotin + Sulfur → Biotin + 5'-Deoxyadenosine + H+ + L-Methionine | cytosol | 2.8.1.6 | bioB [WP_041356864_1] | -
Chorismate pyruvate lyase | Chorismate → 4-Hydroxybenzoate + Pyruvate | cytosol | 4.1.3.40 | ACW2AQ_RS09420 [WP_011112379_1] | -
Hydroxybenzoate octaprenyltransferase | 4-Hydroxybenzoate + All-trans-Octaprenyl diphosphate → 3-Octaprenyl-4-hydroxybenzoate + Diphosphate | cytosol | 2.5.1.39 | ubiA [WP_041357237_1] | -
Octaprenyl-hydroxybenzoate decarboxylase | 3-Octaprenyl-4-hydroxybenzoate + H+ → 2-Octaprenylphenol + CO2 | cytosol | 4.1.1.98 | ubiD [WP_011112381_1] | -
2-Octaprenylphenol hydroxylase | 2-Octaprenylphenol + 0.5 O2 → 2-Octaprenyl-6-hydroxyphenol | cytosol | - | ubiB [WP_011112407_1] | -
3,4-Dihydroxy-2-butanone-4-phosphate synthase | D-Ribulose 5-phosphate → 3,4-dihydroxy-2-butanone 4-phosphate + Formate + H+ | cytosol | 4.1.99.12 | ribBA [WP_011113009_1] | -
Riboflavin synthase | 4-(1-D-Ribitylamino)-5-aminouracil + 3,4-dihydroxy-2-butanone 4-phosphate → 6,7-Dimethyl-8-(1-D-ribityl)lumazine + 2 H2O + Phosphate | cytosol | 2.5.1.78 | ribH [WP_011113010_1] | -
Riboflavin synthase | 2 6,7-Dimethyl-8-(1-D-ribityl)lumazine → 4-(1-D-Ribitylamino)-5-aminouracil + Riboflavin | cytosol | 2.5.1.9 | ACW2AQ_RS13195 [WP_011113008_1] or ribH [WP_011113010_1] | -
Riboflavin kinase | ATP + Riboflavin → ADP + FMN + H+ | cytosol | 2.7.1.26 | ACW2AQ_RS05855 [WP_011111741_1] | -
FMN adenylyltransferase | ATP + FMN + H+ → Flavin adenine dinucleotide oxidized + Diphosphate | cytosol | 2.7.7.2 | ACW2AQ_RS05855 [WP_011111741_1] | -
FMN reductase | FMN + H+ + Nicotinamide adenine dinucleotide - reduced → Reduced FMN + Nicotinamide adenine dinucleotide | cytosol | 1.5.1.42 | ACW2AQ_RS12940 [WP_011112968_1] or WP_041357117.1 | -
1,4-dihydroxy-2-napthoyl-CoA synthase | H+ + O-Succinylbenzoyl-CoA → 1,4-dihydroxy-2-napthoyl-CoA + H2O | cytosol | - | - | -
1,4-dihydroxy-2-napthoyl-CoA thioesterase | 1,4-dihydroxy-2-napthoyl-CoA + H2O → Coenzyme A + 1,4-Dihydroxy-2-naphthoate + H+ | cytosol | - | ybgC [WP_011110859_1] | -
1,4-dihydroxy-2-naphthoate octaprenyltransferase | 1,4-Dihydroxy-2-naphthoate + H+ + All-trans-Octaprenyl diphosphate → 2-Demethylmenaquinol 8 + CO2 + Diphosphate | cytosol | 2.5.1.74 | - | -
S-adenosylmethione:2-demthylmenaquinole methyltransferase (menaquinone 8) | 2-Demethylmenaquinol 8 + S-Adenosyl-L-methionine → S-Adenosyl-L-homocysteine + H+ + Menaquinol 8 | cytosol | 2.1.1.163 | ubiE [WP_011111737_1] | -
1-hydroxy-2-methyl-2-(E)-butenyl 4-diphosphate reductase (dmpp) | H+ + 1-hydroxy-2-methyl-2-(E)-butenyl 4-diphosphate + Nicotinamide adenine dinucleotide - reduced → Dimethylallyl diphosphate + H2O + Nicotinamide adenine dinucleotide | cytosol | 1.17.1.2 | ispH [WP_011111272_1] or rpsA [WP_011112493_1] | -
Dimethylallyltranstransferase | Dimethylallyl diphosphate + Isopentenyl diphosphate → Geranyl diphosphate + Diphosphate | cytosol | 2.5.1.1 | ACW2AQ_RS05920 [WP_011111751_1] | -
Geranyltranstransferase | Geranyl diphosphate + Isopentenyl diphosphate → Farnesyl diphosphate + Diphosphate | cytosol | 2.5.1.10 | ACW2AQ_RS05920 [WP_011111751_1] | -
Octaprenyl pyrophosphate synthase | Farnesyl diphosphate + 5 Isopentenyl diphosphate → All-trans-Octaprenyl diphosphate + 5 Diphosphate | cytosol | 2.5.1.90 | ispB [WP_011112452_1] | -
Undecaprenyl diphosphate synthase | Farnesyl diphosphate + 8 Isopentenyl diphosphate → 8 Diphosphate + Undecaprenyl diphosphate | cytosol | 2.5.1, 2.5.1.31, 2.5.1. | uppS [WP_011112268_1] | -
Erythrose 4-phosphate dehydrogenase | D-Erythrose 4-phosphate + H2O + Nicotinamide adenine dinucleotide ⇌ 4-Phospho-D-erythronate + 2 H+ + Nicotinamide adenine dinucleotide - reduced | cytosol | 1.2.1.72 | gap [WP_011110962_1] | -
Erythronate 4-phosphate (4per) dehydrogenase | 4-Phospho-D-erythronate + Nicotinamide adenine dinucleotide ⇌ H+ + Nicotinamide adenine dinucleotide - reduced + 2-Oxo-3-hydroxy-4-phosphobutanoate | cytosol | 1.1.1.290 | - | -
O-Phospho-4-hydroxy-L-threonine:2-oxoglutarate aminotransferase | L-Glutamate + 2-Oxo-3-hydroxy-4-phosphobutanoate ⇌ 2-Oxoglutarate + O-Phospho-4-hydroxy-L-threonine | cytosol | 2.6.1.52 | serC [WP_011110968_1] | -
GDP diphosphokinase | ATP + GDP → AMP + H+ + Guanosine 3',5'-bis(diphosphate) | cytosol | 2.7.6.5 | ACW2AQ_RS01850 [WP_011111003_1] | -
Guanosine-3',5'-bis(diphosphate) 3'-diphosphatase | H2O + Guanosine 3',5'-bis(diphosphate) → GDP + Diphosphate | cytosol | 3.1.7.2 | ACW2AQ_RS01850 [WP_011111003_1] | -
Gamma-glutamylcysteine synthetase | ATP + L-Cysteine + L-Glutamate → ADP + Gamma-L-Glutamyl-L-cysteine + H+ + Phosphate | cytosol | 6.3.2.2 | - | -
Glutathione synthetase | ATP + Gamma-L-Glutamyl-L-cysteine + Glycine → ADP + Reduced glutathione + H+ + Phosphate | cytosol | 6.3.2.3 | gshB [WP_011111873_1] | -
Formaldehyde glutathione ligase (spontaneous) | Formaldehyde + Reduced glutathione ⇌ Hydroxymethylglutathione | cytosol | 4.4.1.22 | none (spontaneous) | -
Formaldehyde dehydrogenase | Hydroxymethylglutathione + Nicotinamide adenine dinucleotide ⇌ S-Formylglutathione + H+ + Nicotinamide adenine dinucleotide - reduced | cytosol | 1.1.1, 1.1.1.284 | ACW2AQ_RS04640 [WP_011111518_1] | -
S-Formylglutathione hydralase | S-Formylglutathione + H2O → Formate + Reduced glutathione + H+ | cytosol | 3.1.2.12 | fghA [WP_041357102_1] | -
Glutathione oxidoreductase | Oxidized glutathione + H+ + Nicotinamide adenine dinucleotide phosphate - reduced ⇌ 2 Reduced glutathione + Nicotinamide adenine dinucleotide phosphate | cytosol | 1.8.1.7 | ACW2AQ_RS03935 [WP_011111386_1] | -
GTP cyclohydrolase I | GTP + H2O → 2-Amino-4-hydroxy-6-(erythro-1,2,3-trihydroxypropyl)dihydropteridine triphosphate + Formate + H+ | cytosol | 3.5.4.16 | folE2 [WP_011111754_1] or queF [WP_011112772_1] | -
Dihydroneopterin triphosphate pyrophosphatase | 2-Amino-4-hydroxy-6-(erythro-1,2,3-trihydroxypropyl)dihydropteridine triphosphate + H2O → Dihydroneopterin monophosphate + H+ + Diphosphate | cytosol | 3.6.1.67 | ACW2AQ_RS06735 [WP_011111894_1] or ACW2AQ_RS11425 [WP_011112708_1] or nudB [WP_011112744_1] or WP_041356275.1 | -
Dihydroneopterin monophosphate dephosphorylase | Dihydroneopterin monophosphate + H2O → Dihydroneopterin + Phosphate | cytosol | 3.6.1.- | ACW2AQ_RS06735 [WP_011111894_1] or WP_041356275.1 | -
Dihydroneopterin aldolase reversible | Dihydroneopterin ⇌ 6-hydroxymethyl dihydropterin + Glycolaldehyde | cytosol | 4.1.2.25 | ACW2AQ_RS01075 [WP_011110868_1] | -
6-hydroxymethyl-dihydropterin pyrophosphokinase | 6-hydroxymethyl dihydropterin + ATP → 6-hydroxymethyl-dihydropterin pyrophosphate + AMP + H+ | cytosol | 2.7.6.3 | folK [WP_011110722_1] | -
GTP cyclohydrolase II (25drapp) | GTP + 3 H2O → 2,5-Diamino-6-(ribosylamino)-4-(3H)-pyrimidinone 5'-phosphate + Formate + 2 H+ + Diphosphate | cytosol | 3.5.4.25 | ribBA [WP_011113009_1] | -
Diaminohydroxyphosphoribosylaminopryrimidine deaminase (25drapp) | 2,5-Diamino-6-(ribosylamino)-4-(3H)-pyrimidinone 5'-phosphate + H+ + H2O → 5-Amino-6-(5'-phosphoribosylamino)uracil + Ammonium | cytosol | 3.5.4.26 | WP_011111405.1 | -
5-amino-6-(5-phosphoribosylamino)uracil reductase | 5-Amino-6-(5'-phosphoribosylamino)uracil + H+ + Nicotinamide adenine dinucleotide phosphate - reduced → 5-Amino-6-(5'-phosphoribitylamino)uracil + Nicotinamide adenine dinucleotide phosphate | cytosol | 1.1.1.193 | WP_011111405.1 | -
Pyrimidine phosphatase | 5-Amino-6-(5'-phosphoribitylamino)uracil + H2O → 4-(1-D-Ribitylamino)-5-aminouracil + Phosphate | cytosol | 3.1.3.- | - | -
GTP diphosphokinase | ATP + GTP → AMP + Guanosine 3'-diphosphate 5'-triphosphate + H+ | cytosol | 2.7.6.5 | - | -
Guanosine 3'-diphosphate 5'-triphosphate 3'-diphosphatase | Guanosine 3'-diphosphate 5'-triphosphate + H2O → GTP + Diphosphate | cytosol | 3.1.7.2 | ACW2AQ_RS01850 [WP_011111003_1] | -
Guanosine-5'-triphosphate,3'-diphosphate diphosphatase | Guanosine 3'-diphosphate 5'-triphosphate + H2O → H+ + Phosphate + Guanosine 3',5'-bis(diphosphate) | cytosol | 3.6.1.40 | ppx [WP_011112297_1] | -
Hydroxymethylpyrimidine kinase (ATP) | 4-Amino-5-hydroxymethyl-2-methylpyrimidine + ATP → 4-Amino-2-methyl-5-phosphomethylpyrimidine + ADP + H+ | cytosol | 2.7.1.49 | WP_011111992.1 or thiD [WP_011111993_1] | -
1-hydroxy-2-methyl-2-(E)-butenyl 4-diphosphate reductase (ipdp) | H+ + 1-hydroxy-2-methyl-2-(E)-butenyl 4-diphosphate + Nicotinamide adenine dinucleotide - reduced → H2O + Isopentenyl diphosphate + Nicotinamide adenine dinucleotide | cytosol | 1.17.1.2 | ispH [WP_011111272_1] or rpsA [WP_011112493_1] | -
Lipoyl(octanoyl) transferase | H+ + Octanoyl-ACP (n-C8:0ACP) → Acyl carrier protein + Octanoate (protein bound) | cytosol | - | lipB [WP_011112056_1] | -
3-methyl-2-oxobutanoate hydroxymethyltransferase | 3-Methyl-2-oxobutanoate + H2O + 5,10-Methylenetetrahydrofolate → 2-Dehydropantoate + 5,6,7,8-Tetrahydrofolate | cytosol | 2.1.2.11 | panB [WP_011110724_1] | -
2-dehydropantoate 2-reductase | 2-Dehydropantoate + H+ + Nicotinamide adenine dinucleotide phosphate - reduced → Nicotinamide adenine dinucleotide phosphate + (R)-Pantoate | cytosol | 1.1.1.169 | - | -
Pantothenate synthase | Beta-Alanine + ATP + (R)-Pantoate → AMP + H+ + (R)-Pantothenate + Diphosphate | cytosol | 6.3.2.1 | panC [WP_011110725_1] | -
Pantothenate kinase | ATP + (R)-Pantothenate → D-4'-Phosphopantothenate + ADP + H+ | cytosol | 2.7.1.33 | ACW2AQ_RS12660 [WP_011112922_1] | -
Phosphopantothenate-cysteine ligase | D-4'-Phosphopantothenate + CTP + L-Cysteine → N-((R)-4-Phosphopantothenoyl)-L-cysteine + CMP + H+ + Diphosphate | cytosol | 6.3.2.5 | coaBC [WP_011112031_1] | -
Phosphopantothenoylcysteine decarboxylase | N-((R)-4-Phosphopantothenoyl)-L-cysteine + H+ → CO2 + Pantetheine 4'-phosphate | cytosol | 4.1.1.36 | coaBC [WP_011112031_1] | -
Pantetheine-phosphate adenylyltransferase | ATP + H+ + Pantetheine 4'-phosphate → Dephospho-CoA + Diphosphate | cytosol | 2.7.7.3 | WP_041356607.1 | -
Dephospho-CoA kinase | ATP + Dephospho-CoA → ADP + Coenzyme A + H+ | cytosol | 2.7.1.24 | coaE [WP_011111224_1] | -
NAD diphosphatase | H2O + Nicotinamide adenine dinucleotide → AMP + 2 H+ + NMN | cytosol | 3.6.1.9 | ligA [WP_011112305_1] | -
Nicotinamide-nucleotide adenylyltransferase | ATP + H+ + NMN → Nicotinamide adenine dinucleotide + Diphosphate | cytosol | 2.7.7.18 | nadD [WP_011110994_1] | -
NAD kinase | ATP + Nicotinamide adenine dinucleotide → ADP + H+ + Nicotinamide adenine dinucleotide phosphate | cytosol | 2.7.1.23 | ACW2AQ_RS07580 [WP_011112046_1] | -
NAD nucleosidase | H2O + Nicotinamide adenine dinucleotide → ADPribose + H+ + Nicotinamide | cytosol | 3.5.1.- | - | -
Nicotinamidase | H2O + Nicotinamide → Nicotinate + Ammonium | cytosol | 3.5.1.19 | ycaC [WP_011112788_1] | -
NAD synthase (nh3) | ATP + Deamino-NAD+ + Ammonium → AMP + H+ + Nicotinamide adenine dinucleotide + Diphosphate | cytosol | 6.3.1.5 | mnmA [WP_011111572_1] or ACW2AQ_RS09730 [WP_011112433_1] | -
Tyrosine lyase | S-Adenosyl-L-methionine + Nicotinamide adenine dinucleotide phosphate - reduced + L-Tyrosine → P-Cresol + 5'-Deoxyadenosine + Dehydroglycine + H+ + L-Methionine + Nicotinamide adenine dinucleotide phosphate | cytosol | 4.1.99.19 | ACW2AQ_RS01405 [WP_011110921_1] | -
Coproporphyrinogen oxidase (O2 required) | Coproporphyrinogen III + 2 H+ + O2 → 2 CO2 + 2 H2O + Protoporphyrinogen IX | cytosol | 1.3.3.3 | hemF [WP_011112414_1] | -
Protoporphyrinogen oxidase (aerobic) | 1.5 O2 + Protoporphyrinogen IX → 3 H2O + Protoporphyrin | cytosol | 1.3.3.4 | hemJ [WP_011112308_1] or prmC [WP_011112449_1] | -
Oxygen Independent coproporphyrinogen-III oxidase | 2 S-Adenosyl-L-methionine + Coproporphyrinogen III → 2 CO2 + 2 5'-Deoxyadenosine + 2 L-Methionine + Protoporphyrinogen IX | cytosol | 1.3.99.22 | hemW [WP_011110915_1] | -
Glutamate-1-semialdehyde aminotransferase | L-Glutamate 1-semialdehyde ⇌ 5-Amino-4-oxopentanoate | cytosol | 5.4.3.8 | hemL [WP_011111991_1] | -
Porphobilinogen synthase | 2 5-Amino-4-oxopentanoate → H+ + 2 H2O + Porphobilinogen | cytosol | 4.2.1.24 | hemB [WP_011112920_1] | -
Hydroxymethylbilane synthase | H2O + 4 Porphobilinogen → Hydroxymethylbilane + 4 Ammonium | cytosol | 4.3.1.8 | hemC [WP_011111216_1] | -
Uroporphyrinogen-III synthase | Hydroxymethylbilane → H2O + Uroporphyrinogen III | cytosol | 4.2.1.75 | WP_011111217.1 | -
Uroporphyrinogen methyltransferase | 2 S-Adenosyl-L-methionine + Uroporphyrinogen III → 2 S-Adenosyl-L-homocysteine + Dihydrosirohydrochlorin + H+ | cytosol | 2.1.1.107 | ACW2AQ_RS03030 [WP_011111218_1] or cysG [WP_041357033_1] | -
Sirohydrochlorin dehydrogenase (NAD) | Dihydrosirohydrochlorin + Nicotinamide adenine dinucleotide → H+ + Nicotinamide adenine dinucleotide - reduced + Sirohydrochlorin | cytosol | 1.3.1.76 | cysG [WP_041357033_1] | -
Uroporphyrinogen decarboxylase (uroporphyrinogen III) | 4 H+ + Uroporphyrinogen III → 4 CO2 + Coproporphyrinogen III | cytosol | 4.1.1.37 | hemE [WP_011111080_1] | -
Glutamyl-tRNA reductase | L-Glutamyl-tRNA(Glu) + H+ + Nicotinamide adenine dinucleotide phosphate - reduced → L-Glutamate 1-semialdehyde + Nicotinamide adenine dinucleotide phosphate + TRNA (Glu) | cytosol | 1.2.1.70 | hemA [WP_011112451_1] | -
Glutamyl-tRNA synthetase | ATP + L-Glutamate + TRNA (Glu) → AMP + L-Glutamyl-tRNA(Glu) + Diphosphate | cytosol | 6.1.1.24 | gltX [WP_011112184_1] | -

Genes: ACW2AQ_RS00875, mltG, glyA, ubiE, thiC, WP_011111405.1, nadB, bioB, ispE, ACW2AQ_RS09420, hemF, hemW, ribBA, ACW2AQ_RS02905, folC, ybgC, ACW2AQ_RS01075, WP_011111159.1, ACW2AQ_RS05920, ispH, rpsA, ACW2AQ_RS06735, WP_041356275.1, ACW2AQ_RS11425, nudB, coaE, ispC, dxs, gap, ACW2AQ_RS04640, hemH, ACW2AQ_RS05855, ACW2AQ_RS12940, WP_041357117.1, hemL, ACW2AQ_RS01850, hemA, gltX, ACW2AQ_RS03935, gshB, folE2, queF, ppx, ubiA, cyoE, hemC, WP_011111992.1, thiD, folK, WP_011110819.1, ACW2AQ_RS07415, sufU, ACW2AQ_RS07445, lipB, lipA, ispF, ispD, panB, ligA, ACW2AQ_RS07580, mnmA, ACW2AQ_RS09730, nadD, ycaC, nadC, ispB, serC, ubiD, ubiB, panC, ACW2AQ_RS00010, pdxA, pdxJ, ACW2AQ_RS12660, hemB, coaBC, hemJ, prmC, WP_041356607.1, nadA, ribH, ACW2AQ_RS13195, fghA, cysG, thiS, thiO, thiL, moeB, ACW2AQ_RS01405, uppS, ACW2AQ_RS03030, WP_011111217.1, hemE

Subsystem: Cofactor and Prosthetic Group Biosynthesis